Mismatch repair - Pyrobaculum oguniense
KEGG pathway pog03430
Organism: Pyrobaculum oguniense (Prokaryotes > Archaea > Thermoproteota > Pyrobaculum)
Genes are placed on KEGG's reference pathway by orthology. The organism may not use every step.
Class: Genetic Information Processing > Replication and repair

DNA mismatch repair (MMR) is a highly conserved biological pathway that plays a key role in maintaining genomic stability. MMR corrects DNA mismatches generated during DNA replication, thereby preventing mutations from becoming permanent in dividing cells. MMR also suppresses homologous recombination and was recently shown to play a role in DNA damage signaling. Defects in MMR are associated with genome-wide instability, predisposition to certain types of cancer including HNPCC, resistance to certain chemotherapeutic agents, and abnormalities in meiosis and sterility in mammalian systems. The Escherichia coli MMR pathway has been extensively studied and is well characterized. In E. coli, the mismatch-activated MutS-MutL-ATP complex licenses MutH to incise the nearest unmethylated GATC sequence. UvrD and an exonuclease generate a gap. This gap is filled by pol III and DNA ligase. The GATC sites are then methylated by Dam. Several human MMR proteins have been identified based on their homology to E. coli MMR proteins. These include human homologs of MutS and MutL. Although E. coli MutS and MutL proteins are homodimers, human MutS and MutL homologs are heterodimers. The role of hemimethylated dGATC sites as a signal for strand discrimination is not conserved from E. coli to human. Human MMR is presumed to be nick-directed in vivo, and is thought to discriminate daughter and template strands using a strand-specific nick.

Genes:
* Pogu_1478: Single-stranded DNA-specific exonuclease [K07462; EC 3.1.-.-]
* Pogu_1412: Exonuclease [K02342; EC 2.7.7.7]
* Pogu_0343: proliferating cell nuclear antigen (pcna) [K04802]
* Pogu_2503: DNA polymerase sliding clamp subunit (PCNA-like) [K04802]
* Pogu_2413: DNA ligase I, ATP-dependent (dnl1) [K10747; EC 6.5.1.1, 6.5.1.6, 6.5.1.7]
